Organism: Actinidia chinensis
Source: MapMan bin assignment (PLAZA 5.0)

Cyclic pyranopterin monophosphate synthase (2):
Actinidia15848, Actinidia21584

Accessory protein (1):
Actinidia20248

MapMan bin: Coenzyme metabolism > molybdenum cofactor biosynthesis > precursor Z biosynthesis
Identifier: 7.1.1
Parent bin: Coenzyme metabolism > molybdenum cofactor biosynthesis
Child terms with annotated genes: Coenzyme metabolism > molybdenum cofactor biosynthesis > precursor Z biosynthesis > cyclic pyranopterin monophosphate synthase (CNX2) (2); Coenzyme metabolism > molybdenum cofactor biosynthesis > precursor Z biosynthesis > accessory protein (CNX3) (1)
